# Protein homeostasis > ubiquitin-proteasome system > N-degron pathways > Arg/N-degron pathway > N-terminal modification > cysteine oxidase (PCO)

Organism: Marchantia polymorpha
Source: MapMan bin assignment (PLAZA 5.0)

Genes assigned to this bin (1):
- Mapoly0070s0038

Identifier: 19.2.1.2.1.1
Parent bin: Protein homeostasis > ubiquitin-proteasome system > N-degron pathways > Arg/N-degron pathway > N-terminal modification
